MapMan bin: Cellular respiration > oxidative phosphorylation > NADH dehydrogenase complex > non-core modules > alpha subcomplex > component NDUFA5
Species: Malus domestica
Database: MapMan bin assignment (PLAZA 5.0)
Identifier: 2.4.1.4.1.4
Parent bin: Cellular respiration > oxidative phosphorylation > NADH dehydrogenase complex > non-core modules > alpha subcomplex

Genes assigned to this bin (4):
MD00G1172600, MD01G1210300, MD07G1280400, MD13G1261600
